Nucleotide metabolism > deoxynucleotides > salvage pathway > nucleoside diphosphate kinase
Carica papaya, MapMan bin assignment (PLAZA 5.0)

Identifier: 6.3.2.4
Parent bin: Nucleotide metabolism > deoxynucleotides > salvage pathway

Genes assigned to this bin (3):
- Cpa.g.sc22.47
- Cpa.g.sc4.78
- Cpa.g.sc79.30
